RNA processing > RNA modification > tRNA methylation > tRNA adenosine-methyltransferase (TRM13)
Lotus japonicus, MapMan bin assignment (PLAZA 5.0)

Identifier: 16.5.7.12
Parent bin: RNA processing > RNA modification > tRNA methylation

Genes assigned to this bin (1):
- Lj2g0013221
